Organism: Leishmania mexicana. Proteins placed by automatic annotation (unreviewed entries).

Other members. Genes: Q9NJE2

Pathway: glycerol degradation via glycerol kinase pathway (polyol metabolism) in Leishmania mexicana.
